# Taurine and hypotaurine metabolism - Rhizobium favelukesii
KEGG pathway rhl00430
Organism: Rhizobium favelukesii (Prokaryotes > Bacteria > Alphaproteobacteria > Rhizobium)
The steps and any description are KEGG's general ones. This genome's genes are matched to them by orthology.
Class: Metabolism > Metabolism of other amino acids

[Reactions]
- Acetyl phosphate <=> Acetate. ATP + Acetate <=> ADP + Acetyl phosphate (R00315, EC 2.7.2.1). Catalysed by acetate kinase: ackA (LPU83_2069).
- L-Glutamate => 2-Oxoglutarate. L-Glutamate + NAD+ + H2O <=> 2-Oxoglutarate + Ammonia + NADH + H+ (R00243, EC 1.4.1.2). Catalysed by glutamate dehydrogenase: LPU83_4185.
- Taurine => 5-L-Glutamyl-taurine. (5-L-Glutamyl)-peptide + Taurine <=> Peptide + 5-L-Glutamyl-taurine (R01687, EC 2.3.2.2). Catalysed by gamma-glutamyltranspeptidase / glutathione hydrolase: ggt (LPU83_3505), ggt (LPU83_pLPU83c0160).
- L-Alanine <=> Pyruvate. L-Alanine + NAD+ + H2O <=> Pyruvate + Ammonia + NADH + H+ (R00396, EC 1.4.1.1). Catalysed by alanine dehydrogenase: ald (LPU83_1830).
